Urate degradation in Saccharopolyspora rhizosphaerae

Class: Purine metabolism. Proteins placed by automatic annotation (unreviewed entries).

Sub-pathway: (S)-allantoin from urate
Step 1 of 3: factor independent urate hydroxylase (EC 1.7.3.3). Genes: pucL (EIL87_24845, A0A3R8PVJ3)
  urate + O2 + H2O = 5-hydroxyisourate + H2O2 [RHEA:21368]
